L-histidine biosynthesis in Cytobacillus solani

Class: Amino-acid biosynthesis. Proteins placed by automatic annotation (unreviewed entries).

Sub-pathway: L-histidine from 5-phospho-alpha-D-ribose 1-diphosphate
Step 1 of 9: ATP phosphoribosyltransferase (EC 2.4.2.17). Genes: hisG (AN957_23765, A0A0Q3QT05)
  1-(5-phospho-beta-D-ribosyl)-ATP + diphosphate = 5-phospho-alpha-D-ribose 1-diphosphate + ATP [RHEA:18473]
Step 3 of 9: phosphoribosyl-AMP cyclohydrolase (EC 3.5.4.19); phosphoribosyl-ATP diphosphatase (EC 3.6.1.31). Genes: hisI (AN957_23735, A0A0Q3VJE6)
  1-(5-phospho-beta-D-ribosyl)-5'-AMP + H2O = 1-(5-phospho-beta-D-ribosyl)-5-[(5-phospho-beta-D-ribosylamino)methylideneamino]imidazole-4-carboxamide [RHEA:20049]
  1-(5-phospho-beta-D-ribosyl)-ATP + H2O = 1-(5-phospho-beta-D-ribosyl)-5'-AMP + diphosphate + H(+) [RHEA:22828]
Step 4 of 9: 1-(5-phosphoribosyl)-5-[(5-phosphoribosylamino)methylideneamino]imidazole-4-carboxamide isomerase (EC 5.3.1.16). Genes: hisA (AN957_23745, A0A0Q3TDQ7)
  1-(5-phospho-beta-D-ribosyl)-5-[(5-phospho-beta-D-ribosylamino)methylideneamino]imidazole-4-carboxamide = 5-[(5-phospho-1-deoxy-D-ribulos-1-ylimino)methylamino]-1-(5-phospho-beta-D-ribosyl)imidazole-4-carboxamide [RHEA:15469]
Step 5 of 9: imidazole glycerol-phosphate synthase (EC 4.3.2.10). Genes: hisF (AN957_23740, A0A0Q3SNV3)
  5-[(5-phospho-1-deoxy-D-ribulos-1-ylimino)methylamino]-1-(5-phospho-beta-D-ribosyl)imidazole-4-carboxamide + L-glutamine = D-erythro-1-(imidazol-4-yl)glycerol 3-phosphate + 5-amino-1-(5-phospho-beta-D-ribosyl)imidazole-4-carboxamide + L-glutamate + H(+) [RHEA:24793]
Step 5 of 9: imidazole glycerol-phosphate synthase (EC 4.3.2.10); glutaminase (EC 3.5.1.2). Genes: hisH (AN957_23750, A0A0Q3QU61)
  5-[(5-phospho-1-deoxy-D-ribulos-1-ylimino)methylamino]-1-(5-phospho-beta-D-ribosyl)imidazole-4-carboxamide + L-glutamine = D-erythro-1-(imidazol-4-yl)glycerol 3-phosphate + 5-amino-1-(5-phospho-beta-D-ribosyl)imidazole-4-carboxamide + L-glutamate + H(+) [RHEA:24793]
  L-glutamine + H2O = L-glutamate + NH4(+) [RHEA:15889]
Step 6 of 9: imidazoleglycerol-phosphate dehydratase (EC 4.2.1.19). Genes: hisB (AN957_23755, A0A0Q3VIW0)
  D-erythro-1-(imidazol-4-yl)glycerol 3-phosphate = 3-(imidazol-4-yl)-2-oxopropyl phosphate + H2O [RHEA:11040]
Step 7 of 9: histidinol-phosphate transaminase (EC 2.6.1.9). Genes: hisC (AN957_12820, A0A0Q3SIF6), hisC (AN957_17875, A0A0Q3VI29)
  L-histidinol phosphate + 2-oxoglutarate = 3-(imidazol-4-yl)-2-oxopropyl phosphate + L-glutamate [RHEA:23744]
Step 8 of 9: histidinol-phosphatase (EC 3.1.3.15). Genes: AN957_20980 (A0A0Q3QRM4), AN957_18130 (A0A0Q3VI31)
  L-histidinol phosphate + H2O = L-histidinol + phosphate [RHEA:14465]
Step 9 of 9: histidinol dehydrogenase (EC 1.1.1.23). Genes: hisD (AN957_23760, A0A0Q3QUJ5)
  L-histidinol + 2 NAD(+) + H2O = L-histidine + 2 NADH + 3 H(+) [RHEA:20641]

Not placed at a step:
Other members. Genes: hisZ (AN957_23770, A0A0Q3VJ39)
